Propanoyl-CoA degradation in Chlorocebus sabaeus

Class: Metabolic intermediate metabolism. Proteins placed by automatic annotation (unreviewed entries).

Sub-pathway: succinyl-CoA from propanoyl-CoA
Step 1 of 3: propionyl-CoA carboxylase (EC 6.4.1.3). Genes: ENSCSAG00000017493.1 (A0A0D9RY36)
  propanoyl-CoA + hydrogencarbonate + ATP = (S)-methylmalonyl-CoA + ADP + phosphate + H(+) [RHEA:23720]
  butanoyl-CoA + hydrogencarbonate + ATP = (2S)-ethylmalonyl-CoA + ADP + phosphate + H(+) [RHEA:59520]
